Organism: Ovis aries

Receptors in cell-cell communication lists:
1. ENSOARG00020031512: listed by ConnectomeDB2025; inferred from the human pair; PMID 34260887

Ligand: COLEC12